Ascorbate and aldarate metabolism - Thiomicrorhabdus xiamenensis
KEGG pathway txa00053
Organism: Thiomicrorhabdus xiamenensis (Prokaryotes > Bacteria > other Gammaproteobacteria > Thiomicrorhabdus)
Projected from a reference pathway through KEGG orthologs, so not all of it need apply to this organism.
Class: Metabolism > Carbohydrate metabolism

UDP-GlcA/GalA biosynthesis, UDP-Glc => UDP-GlcA => UDP-GalA (module M00999, complete in this genome)
Step 1: UDP-glucose => UDP-glucuronate. UDP-glucose + H2O + 2 NAD+ <=> UDP-glucuronate + 2 NADH + 2 H+ (R00286, EC 1.1.1.22). Catalysed by UDPglucose 6-dehydrogenase: HQN79_09455, HQN79_09620.
Step 2: UDP-glucuronate <=> UDP-D-galacturonate (R01385, EC 5.1.3.6). Catalysed by UDP-glucuronate 4-epimerase: HQN79_09450.

Modules complete in this genome
UDP-GlcA/GalA biosynthesis, UDP-Glc => UDP-GlcA => UDP-GalA (M00999)
